Multi-process regulation > SnRK1-kinase regulatory system > SnRK1-activating protein kinase (GRIK)
Selaginella moellendorffii, MapMan bin assignment (PLAZA 5.0)

Identifier: 27.3.2
Parent bin: Multi-process regulation > SnRK1-kinase regulatory system

Genes assigned to this bin (1):
- SMO275G0017
